Protein modification > phosphorylation
Lotus japonicus, MapMan bin assignment (MapMan store resource 543)

Identifier: 18.4
Parent bin: Protein modification
Child terms with annotated genes: Protein modification > phosphorylation > TKL protein kinase superfamily (584); Protein modification > phosphorylation > protein kinase (CDC7) (1); Protein modification > phosphorylation > protein kinase (Haspin) (1); Protein modification > phosphorylation > bifunctional protein kinase and mRNA endoribonuclease (IRE) (2); Protein modification > phosphorylation > protein kinase (NAK) (2); Protein modification > phosphorylation > protein kinase (NEK) (8); Protein modification > phosphorylation > protein kinase (SCY1) (1); Protein modification > phosphorylation > protein kinase (TTK) (1); Protein modification > phosphorylation > protein kinase (ULK) (6); Protein modification > phosphorylation > protein kinase (VPS15) (1); Protein modification > phosphorylation > protein kinase (WEE) (1); Protein modification > phosphorylation > STE protein kinase superfamily (44); Protein modification > phosphorylation > protein kinase (TLK) (1); Protein modification > phosphorylation > atypical protein kinase (RIO) (2); Protein modification > phosphorylation > atypical protein kinase (ABC1) (19); Protein modification > phosphorylation > bifunctional cGMP-dependent protein kinase and phosphatase (PKG) (1); Protein modification > phosphorylation > protein tyrosine phosphatase (PTP) superfamily (7); Protein modification > phosphorylation > protein serine/threonine phosphatase superfamily (116); Protein modification > phosphorylation > protein aspartate phosphatase superfamily (23); Protein modification > phosphorylation > protein dual-specifity phosphatase families (8); Protein modification > phosphorylation > CMGC protein kinase superfamily (75); Protein modification > phosphorylation > CK protein kinase superfamily (16); Protein modification > phosphorylation > CAMK protein kinase superfamily (80); Protein modification > phosphorylation > AGC protein kinase superfamily (34); Protein modification > phosphorylation > protein kinase (Aurora) (2); Protein modification > phosphorylation > protein kinase (BUB) (1); Protein modification > phosphorylation > protein kinase (BUD32) (3)

Protein modification > phosphorylation > TKL protein kinase superfamily (584):
lotjagi1g1v0001300, lotjagi1g1v0002100, lotjagi1g1v0013500, lotjagi1g1v0015700_lc, lotjagi1g1v0034100, lotjagi1g1v0038000, lotjagi1g1v0039800, lotjagi1g1v0042700, lotjagi1g1v0048000, lotjagi1g1v0054600_lc, lotjagi1g1v0056600, lotjagi1g1v0062600, lotjagi1g1v0065900, lotjagi1g1v0066400, lotjagi1g1v0073400, lotjagi1g1v0074900, lotjagi1g1v0077500, lotjagi1g1v0091000, lotjagi1g1v0095000, lotjagi1g1v0097100, lotjagi1g1v0098900, lotjagi1g1v0104700, lotjagi1g1v0104900, lotjagi1g1v0124800, lotjagi1g1v0127400,
lotjagi1g1v0129600, lotjagi1g1v0129700, lotjagi1g1v0129800, lotjagi1g1v0129900, lotjagi1g1v0130500, lotjagi1g1v0136500, lotjagi1g1v0157300, lotjagi1g1v0158400, lotjagi1g1v0161800, lotjagi1g1v0163800, lotjagi1g1v0164000, lotjagi1g1v0164300, lotjagi1g1v0164700, lotjagi1g1v0164800, lotjagi1g1v0170600, lotjagi1g1v0181100, lotjagi1g1v0193400, lotjagi1g1v0197100, lotjagi1g1v0202100, lotjagi1g1v0202800, lotjagi1g1v0214600, lotjagi1g1v0217100, lotjagi1g1v0229700, lotjagi1g1v0236600, lotjagi1g1v0267300,
lotjagi1g1v0270200_lc, lotjagi1g1v0270300, lotjagi1g1v0275900, lotjagi1g1v0276800, lotjagi1g1v0278700, lotjagi1g1v0295000, lotjagi1g1v0304900, lotjagi1g1v0306600, lotjagi1g1v0313300, lotjagi1g1v0321700, lotjagi1g1v0345100, lotjagi1g1v0357500, lotjagi1g1v0358400, lotjagi1g1v0368500, lotjagi1g1v0371900, lotjagi1g1v0379800, lotjagi1g1v0383500, lotjagi1g1v0384500, lotjagi1g1v0384900_lc, lotjagi1g1v0396500, lotjagi1g1v0396800, lotjagi1g1v0406800, lotjagi1g1v0409700, lotjagi1g1v0412800, lotjagi1g1v0412900,
lotjagi1g1v0415900, lotjagi1g1v0417200, lotjagi1g1v0425400, lotjagi1g1v0432900, lotjagi1g1v0434500, lotjagi1g1v0436500, lotjagi1g1v0436600, lotjagi1g1v0439200, lotjagi1g1v0439300, lotjagi1g1v0444700, lotjagi1g1v0446600, lotjagi1g1v0455400, lotjagi1g1v0456400, lotjagi1g1v0457000, lotjagi1g1v0458500, lotjagi1g1v0458900, lotjagi1g1v0459500, lotjagi1g1v0461500, lotjagi1g1v0468400, lotjagi1g1v0474500, lotjagi1g1v0477000, lotjagi1g1v0480300, lotjagi1g1v0482500, lotjagi1g1v0487400_lc, lotjagi1g1v0490000,
lotjagi1g1v0493800, lotjagi1g1v0494700, lotjagi1g1v0498000, lotjagi1g1v0511500, lotjagi1g1v0512900, lotjagi1g1v0515000_lc, lotjagi1g1v0523300, lotjagi1g1v0524800, lotjagi1g1v0547400, lotjagi1g1v0558800, lotjagi1g1v0570600, lotjagi1g1v0571100, lotjagi1g1v0571200, lotjagi1g1v0578600, lotjagi1g1v0580100, lotjagi1g1v0583300, lotjagi1g1v0583500, lotjagi1g1v0584100, lotjagi1g1v0585700, lotjagi1g1v0603900, lotjagi1g1v0609600, lotjagi1g1v0612200, lotjagi1g1v0621600, lotjagi1g1v0622300, lotjagi1g1v0628900,
lotjagi1g1v0634100, lotjagi1g1v0634600, lotjagi1g1v0647200, lotjagi1g1v0665100, lotjagi1g1v0681300, lotjagi1g1v0682700, lotjagi1g1v0689400, lotjagi1g1v0694800, lotjagi1g1v0701800, lotjagi1g1v0703600, lotjagi1g1v0713000, lotjagi1g1v0719100, lotjagi1g1v0720700, lotjagi1g1v0722600, lotjagi1g1v0732100, lotjagi1g1v0732200, lotjagi1g1v0736900, lotjagi1g1v0750800, lotjagi1g1v0755400, lotjagi1g1v0776100, lotjagi1g1v0785300, lotjagi1g1v0787800, lotjagi1g1v0798700, lotjagi2g1v0002200, lotjagi2g1v0060100,
lotjagi2g1v0067700, lotjagi2g1v0095300, lotjagi2g1v0096200, lotjagi2g1v0123500, lotjagi2g1v0152900, lotjagi2g1v0153800, lotjagi2g1v0154400, lotjagi2g1v0154600, lotjagi2g1v0162100, lotjagi2g1v0164600, lotjagi2g1v0170800, lotjagi2g1v0194700, lotjagi2g1v0194800, lotjagi2g1v0198400, lotjagi2g1v0204300, lotjagi2g1v0217400, lotjagi2g1v0225000, lotjagi2g1v0225200, lotjagi2g1v0231700, lotjagi2g1v0234800, lotjagi2g1v0235600, lotjagi2g1v0239700, lotjagi2g1v0247500, lotjagi2g1v0248500, lotjagi2g1v0256300,
lotjagi2g1v0257800, lotjagi2g1v0267700, lotjagi2g1v0271000, lotjagi2g1v0273800, lotjagi2g1v0274300, lotjagi2g1v0274400, lotjagi2g1v0274700, lotjagi2g1v0284700, lotjagi2g1v0286400, lotjagi2g1v0292300, lotjagi2g1v0300500, lotjagi2g1v0307100, lotjagi2g1v0307300, lotjagi2g1v0308600, lotjagi2g1v0317500, lotjagi2g1v0320700, lotjagi2g1v0322300, lotjagi2g1v0322600, lotjagi2g1v0323000, lotjagi2g1v0323200, lotjagi2g1v0324000, lotjagi2g1v0328300, lotjagi2g1v0330500, lotjagi2g1v0345300, lotjagi2g1v0345700,
lotjagi2g1v0346800, lotjagi2g1v0346900, lotjagi2g1v0347100, lotjagi2g1v0347300, lotjagi2g1v0347500_lc, lotjagi2g1v0347600_lc, lotjagi2g1v0348900, lotjagi2g1v0351500, lotjagi2g1v0355500, lotjagi2g1v0365600, lotjagi2g1v0366800, lotjagi2g1v0373600, lotjagi2g1v0373700, lotjagi2g1v0376800, lotjagi2g1v0383200, lotjagi2g1v0391000, lotjagi2g1v0393000_lc, lotjagi2g1v0394950, lotjagi2g1v0397000, lotjagi2g1v0402500, lotjagi2g1v0413200, lotjagi2g1v0413400, lotjagi2g1v0418100, lotjagi2g1v0426900, lotjagi2g1v0428900,
lotjagi2g1v0432000, lotjagi2g1v0433000, lotjagi2g1v0439200, lotjagi2g1v0440000, lotjagi2g1v0454000, lotjagi2g1v0458500, lotjagi2g1v0458600, lotjagi2g1v0458700, lotjagi3g1v0000100, lotjagi3g1v0000200, lotjagi3g1v0001200, lotjagi3g1v0005300, lotjagi3g1v0008300, lotjagi3g1v0008800, lotjagi3g1v0021700, lotjagi3g1v0024200, lotjagi3g1v0026000, lotjagi3g1v0029000, lotjagi3g1v0033400, lotjagi3g1v0036300, lotjagi3g1v0036800, lotjagi3g1v0040300, lotjagi3g1v0040400, lotjagi3g1v0040500, lotjagi3g1v0062000,
lotjagi3g1v0071000, lotjagi3g1v0078000, lotjagi3g1v0080100, lotjagi3g1v0080200, lotjagi3g1v0080300, lotjagi3g1v0080400, lotjagi3g1v0080800, lotjagi3g1v0080900, lotjagi3g1v0082500, lotjagi3g1v0083400, lotjagi3g1v0083600, lotjagi3g1v0095700, lotjagi3g1v0095900, lotjagi3g1v0096000, lotjagi3g1v0096100, lotjagi3g1v0096200, lotjagi3g1v0096700_lc, lotjagi3g1v0097900, lotjagi3g1v0098000, lotjagi3g1v0098200, lotjagi3g1v0098500, lotjagi3g1v0098800, lotjagi3g1v0099200, lotjagi3g1v0103700, lotjagi3g1v0103900,
lotjagi3g1v0134600, lotjagi3g1v0134700, lotjagi3g1v0143700, lotjagi3g1v0151500, lotjagi3g1v0154000, lotjagi3g1v0164900, lotjagi3g1v0181800, lotjagi3g1v0184200, lotjagi3g1v0197100, lotjagi3g1v0199100, lotjagi3g1v0199700, lotjagi3g1v0218900, lotjagi3g1v0225500, lotjagi3g1v0230100, lotjagi3g1v0233500, lotjagi3g1v0240000, lotjagi3g1v0240700, lotjagi3g1v0242200, lotjagi3g1v0249700, lotjagi3g1v0251400, lotjagi3g1v0256000, lotjagi3g1v0263000, lotjagi3g1v0275400, lotjagi3g1v0278300, lotjagi3g1v0283300,
lotjagi3g1v0284000, lotjagi3g1v0299700, lotjagi3g1v0300400, lotjagi3g1v0311900, lotjagi3g1v0321800, lotjagi3g1v0323400, lotjagi3g1v0330700, lotjagi3g1v0331800, lotjagi3g1v0339800, lotjagi3g1v0348100, lotjagi3g1v0366300, lotjagi3g1v0370100, lotjagi3g1v0371400, lotjagi3g1v0382400, lotjagi3g1v0383900, lotjagi3g1v0385300, lotjagi3g1v0386700, lotjagi3g1v0392600, lotjagi3g1v0395600, lotjagi3g1v0405000, lotjagi3g1v0406300, lotjagi3g1v0406500, lotjagi3g1v0412000, lotjagi3g1v0414000, lotjagi3g1v0425200,
lotjagi3g1v0426300, lotjagi3g1v0430100, lotjagi3g1v0437900, lotjagi3g1v0441700, lotjagi3g1v0445200, lotjagi3g1v0447800, lotjagi3g1v0458500, lotjagi3g1v0461500, lotjagi3g1v0461800, lotjagi3g1v0462000, lotjagi3g1v0472000, lotjagi3g1v0488900, lotjagi3g1v0489200, lotjagi3g1v0492000, lotjagi3g1v0507800, lotjagi3g1v0508400, lotjagi3g1v0511700, lotjagi3g1v0511800, lotjagi3g1v0511900, lotjagi3g1v0512000, lotjagi3g1v0520500, lotjagi3g1v0524500, lotjagi3g1v0544300, lotjagi3g1v0551400, lotjagi3g1v0552200,
lotjagi4g1v0009600, lotjagi4g1v0018600, lotjagi4g1v0024900, lotjagi4g1v0028100, lotjagi4g1v0041100, lotjagi4g1v0041300, lotjagi4g1v0041500, lotjagi4g1v0045800, lotjagi4g1v0047000, lotjagi4g1v0047100, lotjagi4g1v0057100, lotjagi4g1v0062000, lotjagi4g1v0062100, lotjagi4g1v0075600, lotjagi4g1v0089500, lotjagi4g1v0099300, lotjagi4g1v0100600, lotjagi4g1v0102100, lotjagi4g1v0111400, lotjagi4g1v0114300, lotjagi4g1v0116200, lotjagi4g1v0136100, lotjagi4g1v0142900, lotjagi4g1v0147900, lotjagi4g1v0155300,
lotjagi4g1v0155600, lotjagi4g1v0155800, lotjagi4g1v0157000, lotjagi4g1v0166700, lotjagi4g1v0172300, lotjagi4g1v0172700, lotjagi4g1v0173900, lotjagi4g1v0185400, lotjagi4g1v0187400, lotjagi4g1v0189400, lotjagi4g1v0193300, lotjagi4g1v0214000, lotjagi4g1v0230900, lotjagi4g1v0234900, lotjagi4g1v0235500, lotjagi4g1v0246000, lotjagi4g1v0248100, lotjagi4g1v0251200, lotjagi4g1v0252300, lotjagi4g1v0265400, lotjagi4g1v0267600, lotjagi4g1v0274500, lotjagi4g1v0277400, lotjagi4g1v0282600, lotjagi4g1v0287700,
lotjagi4g1v0290200, lotjagi4g1v0292000, lotjagi4g1v0296200, lotjagi4g1v0296300, lotjagi4g1v0298200, lotjagi4g1v0302400, lotjagi4g1v0302600, lotjagi4g1v0308100, lotjagi4g1v0309500, lotjagi4g1v0311400, lotjagi4g1v0313300, lotjagi4g1v0313400, lotjagi4g1v0322900, lotjagi4g1v0323800, lotjagi4g1v0331600, lotjagi4g1v0354000, lotjagi4g1v0358100, lotjagi4g1v0370000, lotjagi4g1v0378300, lotjagi4g1v0378600, lotjagi4g1v0381400, lotjagi4g1v0386400, lotjagi4g1v0387200, lotjagi4g1v0388200, lotjagi4g1v0388300,
lotjagi4g1v0389600, lotjagi4g1v0396300, lotjagi4g1v0397500, lotjagi4g1v0397600, lotjagi4g1v0410600, lotjagi4g1v0414700, lotjagi4g1v0424600, lotjagi4g1v0425500, lotjagi4g1v0432600, lotjagi4g1v0438700, lotjagi4g1v0439100, lotjagi4g1v0439400, lotjagi4g1v0439500, lotjagi4g1v0441100, lotjagi4g1v0459600, lotjagi4g1v0463400_lc, lotjagi5g1v0016000, lotjagi5g1v0021800, lotjagi5g1v0042100, lotjagi5g1v0045400, lotjagi5g1v0048300, lotjagi5g1v0048400, lotjagi5g1v0054000, lotjagi5g1v0056200, lotjagi5g1v0057200,
lotjagi5g1v0059500, lotjagi5g1v0073700, lotjagi5g1v0077900, lotjagi5g1v0080900, lotjagi5g1v0090000, lotjagi5g1v0091200, lotjagi5g1v0119000, lotjagi5g1v0121700, lotjagi5g1v0123700, lotjagi5g1v0139800, lotjagi5g1v0142500, lotjagi5g1v0144900, lotjagi5g1v0151600, lotjagi5g1v0152800, lotjagi5g1v0194800, lotjagi5g1v0205000, lotjagi5g1v0205200, lotjagi5g1v0210200, lotjagi5g1v0211700, lotjagi5g1v0216200, lotjagi5g1v0218100, lotjagi5g1v0219400, lotjagi5g1v0243800_lc, lotjagi5g1v0258800, lotjagi5g1v0260200,
lotjagi5g1v0260300, lotjagi5g1v0272700_lc, lotjagi5g1v0279100, lotjagi5g1v0282500, lotjagi5g1v0283100, lotjagi5g1v0286300, lotjagi5g1v0288800, lotjagi5g1v0293000, lotjagi5g1v0293600_lc, lotjagi5g1v0294800, lotjagi5g1v0296900, lotjagi5g1v0298700, lotjagi5g1v0303100, lotjagi5g1v0307000, lotjagi5g1v0307600, lotjagi5g1v0308600, lotjagi5g1v0311600, lotjagi5g1v0318500, lotjagi5g1v0318600, lotjagi5g1v0318700, lotjagi5g1v0318900, lotjagi5g1v0319000, lotjagi5g1v0327500, lotjagi5g1v0335500, lotjagi5g1v0336200,
lotjagi5g1v0337000, lotjagi5g1v0337400, lotjagi5g1v0345400, lotjagi5g1v0346800, lotjagi5g1v0351600, lotjagi5g1v0362800, lotjagi5g1v0366100, lotjagi6g1v0000700, lotjagi6g1v0013500, lotjagi6g1v0027800, lotjagi6g1v0033900, lotjagi6g1v0042000, lotjagi6g1v0044900, lotjagi6g1v0045400, lotjagi6g1v0049600, lotjagi6g1v0049700, lotjagi6g1v0052800, lotjagi6g1v0053900, lotjagi6g1v0059500, lotjagi6g1v0061100, lotjagi6g1v0066800, lotjagi6g1v0075700, lotjagi6g1v0078800, lotjagi6g1v0090400, lotjagi6g1v0093600,
lotjagi6g1v0098500, lotjagi6g1v0107300, lotjagi6g1v0113200, lotjagi6g1v0126400, lotjagi6g1v0139400, lotjagi6g1v0142300, lotjagi6g1v0164000, lotjagi6g1v0167900, lotjagi6g1v0183400, lotjagi6g1v0189500, lotjagi6g1v0196300, lotjagi6g1v0196700_lc, lotjagi6g1v0199200, lotjagi6g1v0204000, lotjagi6g1v0207100, lotjagi6g1v0216700, lotjagi6g1v0221700, lotjagi6g1v0222900, lotjagi6g1v0224500, lotjagi6g1v0231700, lotjagi6g1v0241000, lotjagi6g1v0241100, lotjagi6g1v0241200, lotjagi6g1v0241400, lotjagi6g1v0246100,
lotjagi6g1v0259000, lotjagi6g1v0267200, lotjagi6g1v0267300, lotjagi6g1v0270500, lotjagi6g1v0271100, lotjagi6g1v0277200, lotjagi6g1v0288200, lotjagi6g1v0290100, lotjagi6g1v0290400, lotjagi6g1v0296000, lotjagi6g1v0303700, lotjagi6g1v0306700, lotjagi6g1v0315900, lotjagi6g1v0320900, lotjagi6g1v0321200, lotjagi6g1v0321700, lotjagi6g1v0322100, lotjagi6g1v0326800, lotjagi6g1v0327900, lotjagi6g1v0331000, lotjagi6g1v0331300, lotjagi6g1v0336800, lotjagi6g1v0342000, lotjagi6g1v0342300, lotjagi6g1v0342500,
lotjagi6g1v0342700, lotjagi6g1v0342900, lotjagi6g1v0343100, lotjagi6g1v0343200, lotjagi6g1v0343300, lotjagi6g1v0343400, lotjagi6g1v0343500, lotjagi6g1v0354800, lotjagi6g1v0364300

Protein modification > phosphorylation > protein kinase (CDC7) (1):
- lotjagi3g1v0068200

Protein modification > phosphorylation > protein kinase (Haspin) (1):
lotjagi1g1v0750900

Protein modification > phosphorylation > bifunctional protein kinase and mRNA endoribonuclease (IRE) (2):
lotjagi2g1v0353800, lotjagi4g1v0134700

Protein modification > phosphorylation > protein kinase (NAK) (2):
lotjagi3g1v0125600, lotjagi4g1v0258600

Protein modification > phosphorylation > protein kinase (NEK) (8):
- lotjagi3g1v0472400_lc
- lotjagi5g1v0147100
- lotjagi1g1v0722200
- lotjagi1g1v0780000
- lotjagi5g1v0213500
- lotjagi1g1v0716000
- lotjagi3g1v0181600
- lotjagi5g1v0170500

Protein modification > phosphorylation > protein kinase (SCY1) (1):
- lotjagi3g1v0054400

Protein modification > phosphorylation > protein kinase (TTK) (1):
lotjagi1g1v0255000

Protein modification > phosphorylation > protein kinase (ULK) (6):
lotjagi1g1v0316700 lotjagi2g1v0119400_lc lotjagi3g1v0230900 lotjagi3g1v0404900 lotjagi6g1v0018000 lotjagi6g1v0305100

Protein modification > phosphorylation > protein kinase (VPS15) (1):
- lotjagi2g1v0226200

Protein modification > phosphorylation > protein kinase (WEE) (1):
lotjagi1g1v0767000

Protein modification > phosphorylation > STE protein kinase superfamily (44):
lotjagi5g1v0214500 lotjagi4g1v0328400 lotjagi1g1v0251800 lotjagi6g1v0292500 lotjagi4g1v0028900 lotjagi1g1v0319100 lotjagi2g1v0402300 lotjagi5g1v0199900 lotjagi1g1v0779100 lotjagi2g1v0139500 lotjagi1g1v0773200 lotjagi1g1v0351300 lotjagi4g1v0427600 lotjagi3g1v0156300 lotjagi4g1v0107800 lotjagi6g1v0357600 lotjagi3g1v0468400 lotjagi1g1v0107000 lotjagi6g1v0228300 lotjagi6g1v0103800 lotjagi4g1v0409600 lotjagi5g1v0298300 lotjagi2g1v0293700 lotjagi2g1v0227000 lotjagi1g1v0021000
lotjagi2g1v0192400 lotjagi6g1v0034200 lotjagi3g1v0527900 lotjagi1g1v0020900 lotjagi1g1v0118000_lc lotjagi3g1v0152500 lotjagi6g1v0033700 lotjagi5g1v0313900 lotjagi3g1v0342500 lotjagi2g1v0245400 lotjagi3g1v0398800 lotjagi4g1v0407900 lotjagi3g1v0342900 lotjagi2g1v0242400 lotjagi3g1v0187300 lotjagi3g1v0045900 lotjagi2g1v0335300 lotjagi1g1v0198200 lotjagi2g1v0398900

Protein modification > phosphorylation > protein kinase (TLK) (1):
lotjagi2g1v0065900

Protein modification > phosphorylation > atypical protein kinase (RIO) (2):
lotjagi1g1v0187700 lotjagi1g1v0472800

Protein modification > phosphorylation > atypical protein kinase (ABC1) (19):
lotjagi6g1v0340000 lotjagi1g1v0310300 lotjagi5g1v0275500 lotjagi1g1v0118600 lotjagi1g1v0131100 lotjagi1g1v0099400 lotjagi4g1v0189500 lotjagi6g1v0024300 lotjagi5g1v0236600 lotjagi4g1v0402100 lotjagi2g1v0119300 lotjagi5g1v0065700 lotjagi4g1v0224300 lotjagi3g1v0325700 lotjagi6g1v0074100 lotjagi1g1v0375300 lotjagi6g1v0014800 lotjagi1g1v0198800 lotjagi3g1v0206700

Protein modification > phosphorylation > bifunctional cGMP-dependent protein kinase and phosphatase (PKG) (1):
lotjagi2g1v0221800

Protein modification > phosphorylation > protein tyrosine phosphatase (PTP) superfamily (7):
lotjagi1g1v0067300 lotjagi1g1v0484900 lotjagi2g1v0191400 lotjagi3g1v0479700 lotjagi4g1v0009900 lotjagi5g1v0282400 lotjagi6g1v0238200_lc

Protein modification > phosphorylation > protein serine/threonine phosphatase superfamily (116):
- lotjagi5g1v0185100
- lotjagi3g1v0442200
- lotjagi6g1v0208300
- lotjagi1g1v0746300
- lotjagi3g1v0201300
- lotjagi3g1v0427000
- lotjagi1g1v0581300
- lotjagi5g1v0342400
- lotjagi2g1v0440900
- lotjagi1g1v0491500
- lotjagi1g1v0686300
- lotjagi5g1v0341300
- lotjagi1g1v0448300
- lotjagi4g1v0374500
- lotjagi1g1v0368800
- lotjagi6g1v0228400
- lotjagi5g1v0026600
- lotjagi1g1v0695300
- lotjagi5g1v0062800
- lotjagi6g1v0100100
- lotjagi3g1v0156500
- lotjagi4g1v0282100
- lotjagi1g1v0785500
- lotjagi6g1v0352500
- lotjagi1g1v0530000
- lotjagi4g1v0176800
- lotjagi4g1v0332200
- lotjagi5g1v0240900
- lotjagi1g1v0114800
- lotjagi6g1v0256800
- lotjagi4g1v0035300
- lotjagi1g1v0087200
- lotjagi2g1v0210500
- lotjagi4g1v0132800
- lotjagi5g1v0261000
- lotjagi3g1v0027700
- lotjagi1g1v0244400
- lotjagi6g1v0249200
- lotjagi1g1v0172700
- lotjagi4g1v0363200
- lotjagi1g1v0118100
- lotjagi3g1v0471100
- lotjagi5g1v0358800
- lotjagi3g1v0432400
- lotjagi1g1v0389200
- lotjagi1g1v0280200
- lotjagi3g1v0347700
- lotjagi5g1v0227600
- lotjagi4g1v0199200_lc
- lotjagi3g1v0451900
- lotjagi4g1v0140600
- lotjagi1g1v0022900
- lotjagi2g1v0373300
- lotjagi4g1v0430500
- lotjagi6g1v0257000_lc
- lotjagi1g1v0086000
- lotjagi1g1v0354100
- lotjagi3g1v0023900
- lotjagi5g1v0048000
- lotjagi6g1v0262700
- lotjagi5g1v0207500
- lotjagi5g1v0040200
- lotjagi4g1v0445600
- lotjagi1g1v0785700
- lotjagi2g1v0278900
- lotjagi2g1v0003000_lc
- lotjagi5g1v0365600
- lotjagi6g1v0005900
- lotjagi4g1v0189000
- lotjagi5g1v0171300
- lotjagi5g1v0355100
- lotjagi1g1v0063000
- lotjagi2g1v0354000
- lotjagi5g1v0084100
- lotjagi5g1v0072200
- lotjagi4g1v0341900
- lotjagi1g1v0743100
- lotjagi2g1v0312400
- lotjagi5g1v0140300
- lotjagi1g1v0376400
- lotjagi6g1v0253000
- lotjagi6g1v0196800
- lotjagi5g1v0349800
- lotjagi3g1v0538200
- lotjagi6g1v0170500
- lotjagi1g1v0375200
- lotjagi4g1v0329700
- lotjagi5g1v0207900
- lotjagi5g1v0190100
- lotjagi5g1v0324800
- lotjagi5g1v0227100
- lotjagi3g1v0129200_lc
- lotjagi2g1v0088800
- lotjagi4g1v0026600
- lotjagi6g1v0067800
- lotjagi2g1v0406500
- lotjagi1g1v0486100
- lotjagi2g1v0083600
- lotjagi4g1v0424800
- lotjagi1g1v0609900
- lotjagi3g1v0183500
- lotjagi5g1v0053200
- lotjagi4g1v0328500
- lotjagi1g1v0769800
- lotjagi3g1v0046200
- lotjagi5g1v0361600
- lotjagi3g1v0458200
- lotjagi1g1v0387700
- lotjagi3g1v0053300
- lotjagi4g1v0345000
- lotjagi1g1v0753400
- lotjagi6g1v0259600
- lotjagi6g1v0130300
- lotjagi5g1v0350500
- lotjagi4g1v0264700
- lotjagi5g1v0050400

Protein modification > phosphorylation > protein aspartate phosphatase superfamily (23):
lotjagi1g1v0017100 lotjagi1g1v0077300 lotjagi1g1v0082800_lc lotjagi1g1v0197700 lotjagi1g1v0212400_lc lotjagi1g1v0439500 lotjagi1g1v0514700 lotjagi1g1v0529200 lotjagi1g1v0661000 lotjagi2g1v0005700_lc lotjagi2g1v0207300_lc lotjagi2g1v0267000 lotjagi3g1v0101500 lotjagi4g1v0054200 lotjagi4g1v0187900 lotjagi4g1v0286500 lotjagi4g1v0287100 lotjagi4g1v0387500 lotjagi6g1v0062600_lc lotjagi6g1v0075800 lotjagi6g1v0101600 lotjagi6g1v0211000 lotjagi6g1v0317800

Protein modification > phosphorylation > protein dual-specifity phosphatase families (8):
- lotjagi1g1v0662200
- lotjagi4g1v0421000
- lotjagi6g1v0095400
- lotjagi1g1v0334000
- lotjagi1g1v0068800
- lotjagi4g1v0352400
- lotjagi4g1v0392500
- lotjagi1g1v0533600

Protein modification > phosphorylation > CMGC protein kinase superfamily (75):
- lotjagi1g1v0041300
- lotjagi1g1v0054500
- lotjagi1g1v0077200
- lotjagi1g1v0193600
- lotjagi1g1v0324500
- lotjagi1g1v0334900
- lotjagi1g1v0398400
- lotjagi1g1v0421600
- lotjagi1g1v0422300
- lotjagi1g1v0458100
- lotjagi1g1v0467900
- lotjagi1g1v0480100
- lotjagi1g1v0506700
- lotjagi1g1v0729700
- lotjagi1g1v0749900
- lotjagi1g1v0756100
- lotjagi1g1v0777400
- lotjagi2g1v0186100
- lotjagi2g1v0198600
- lotjagi2g1v0200000
- lotjagi2g1v0262100
- lotjagi2g1v0281500
- lotjagi2g1v0342500
- lotjagi2g1v0354300
- lotjagi2g1v0364800
- lotjagi2g1v0365400
- lotjagi2g1v0418400
- lotjagi2g1v0435900
- lotjagi2g1v0444000
- lotjagi3g1v0038600
- lotjagi3g1v0051700
- lotjagi3g1v0088100
- lotjagi3g1v0093900
- lotjagi3g1v0171500
- lotjagi3g1v0239700
- lotjagi3g1v0252700
- lotjagi3g1v0346400
- lotjagi3g1v0377100
- lotjagi3g1v0445000
- lotjagi3g1v0453600
- lotjagi4g1v0028400
- lotjagi4g1v0067400
- lotjagi4g1v0096000
- lotjagi4g1v0097300
- lotjagi4g1v0135100
- lotjagi4g1v0145400
- lotjagi4g1v0147600
- lotjagi4g1v0176400
- lotjagi4g1v0178000
- lotjagi4g1v0193800
- lotjagi4g1v0223400
- lotjagi4g1v0227400
- lotjagi4g1v0251600
- lotjagi4g1v0329300
- lotjagi4g1v0350100
- lotjagi4g1v0376800
- lotjagi4g1v0420000
- lotjagi4g1v0429600
- lotjagi4g1v0448100
- lotjagi4g1v0463200
- lotjagi5g1v0000600
- lotjagi5g1v0089400
- lotjagi5g1v0216800
- lotjagi5g1v0233000
- lotjagi5g1v0241000
- lotjagi5g1v0288300
- lotjagi5g1v0341000
- lotjagi6g1v0095600
- lotjagi6g1v0169400
- lotjagi6g1v0188800
- lotjagi6g1v0264500
- lotjagi6g1v0300200
- lotjagi6g1v0306100
- lotjagi6g1v0321300
- lotjagi6g1v0365600

Protein modification > phosphorylation > CK protein kinase superfamily (16):
lotjagi3g1v0421100, lotjagi1g1v0408500, lotjagi4g1v0310900, lotjagi2g1v0221200, lotjagi1g1v0553700, lotjagi1g1v0403900, lotjagi5g1v0361300, lotjagi4g1v0447400, lotjagi1g1v0707300, lotjagi1g1v0175900, lotjagi5g1v0190200, lotjagi1g1v0642600, lotjagi3g1v0028000, lotjagi5g1v0155300, lotjagi6g1v0004500, lotjagi3g1v0370400

Protein modification > phosphorylation > CAMK protein kinase superfamily (80):
- lotjagi0g1v0000400
- lotjagi1g1v0000800
- lotjagi1g1v0004800
- lotjagi1g1v0028900
- lotjagi1g1v0051300
- lotjagi1g1v0054700
- lotjagi1g1v0055200
- lotjagi1g1v0107900
- lotjagi1g1v0108000
- lotjagi1g1v0134300
- lotjagi1g1v0142700
- lotjagi1g1v0214100
- lotjagi1g1v0232100
- lotjagi1g1v0294300
- lotjagi1g1v0330000
- lotjagi1g1v0342200
- lotjagi1g1v0414900
- lotjagi1g1v0442000
- lotjagi1g1v0454100
- lotjagi1g1v0506500
- lotjagi1g1v0566200
- lotjagi1g1v0662000
- lotjagi1g1v0719700
- lotjagi1g1v0772400
- lotjagi1g1v0785600
- lotjagi1g1v0795700
- lotjagi2g1v0008600
- lotjagi2g1v0150900
- lotjagi2g1v0307400
- lotjagi2g1v0360800
- lotjagi2g1v0381200
- lotjagi2g1v0398200
- lotjagi3g1v0004300
- lotjagi3g1v0094200
- lotjagi3g1v0161500
- lotjagi3g1v0307700
- lotjagi3g1v0350000
- lotjagi3g1v0401200
- lotjagi3g1v0401800
- lotjagi3g1v0487800
- lotjagi3g1v0497600
- lotjagi3g1v0514300
- lotjagi4g1v0015000
- lotjagi4g1v0070700
- lotjagi4g1v0071200
- lotjagi4g1v0107400
- lotjagi4g1v0108600
- lotjagi4g1v0127800
- lotjagi4g1v0194300
- lotjagi4g1v0222200
- lotjagi4g1v0244900
- lotjagi4g1v0272000
- lotjagi4g1v0287000
- lotjagi4g1v0297500
- lotjagi4g1v0313800
- lotjagi4g1v0344600
- lotjagi4g1v0378200
- lotjagi4g1v0395300
- lotjagi4g1v0415900
- lotjagi4g1v0416300
- lotjagi5g1v0003000
- lotjagi5g1v0050900
- lotjagi5g1v0108700
- lotjagi5g1v0207800
- lotjagi5g1v0280300
- lotjagi5g1v0305100
- lotjagi6g1v0015700
- lotjagi6g1v0075300
- lotjagi6g1v0083300
- lotjagi6g1v0092100
- lotjagi6g1v0104500
- lotjagi6g1v0159300
- lotjagi6g1v0178500
- lotjagi6g1v0204400
- lotjagi6g1v0210400
- lotjagi6g1v0217400
- lotjagi6g1v0247700
- lotjagi6g1v0283000
- lotjagi6g1v0321800
- lotjagi6g1v0362000

Protein modification > phosphorylation > AGC protein kinase superfamily (34):
lotjagi1g1v0368700, lotjagi1g1v0458000, lotjagi1g1v0495600, lotjagi1g1v0593300, lotjagi1g1v0611400, lotjagi1g1v0678200, lotjagi1g1v0707500, lotjagi2g1v0195000, lotjagi2g1v0241100, lotjagi2g1v0365900, lotjagi3g1v0010000, lotjagi3g1v0034300_lc, lotjagi3g1v0067200, lotjagi3g1v0130700, lotjagi3g1v0143600, lotjagi3g1v0276600, lotjagi3g1v0289300, lotjagi3g1v0332900, lotjagi3g1v0494700, lotjagi3g1v0554200, lotjagi4g1v0149200, lotjagi4g1v0242500_lc, lotjagi4g1v0268100, lotjagi4g1v0390700, lotjagi5g1v0027800,
lotjagi5g1v0092500, lotjagi5g1v0117500, lotjagi5g1v0156800, lotjagi5g1v0190300, lotjagi5g1v0265800, lotjagi6g1v0004700, lotjagi6g1v0228600, lotjagi6g1v0281800, lotjagi6g1v0311600

Protein modification > phosphorylation > protein kinase (Aurora) (2):
- lotjagi1g1v0409900
- lotjagi5g1v0076800

Protein modification > phosphorylation > protein kinase (BUB) (1):
lotjagi3g1v0452200

Protein modification > phosphorylation > protein kinase (BUD32) (3):
- lotjagi2g1v0229700
- lotjagi3g1v0041800
- lotjagi6g1v0106200
